EMBL GEMs Geodermatophilus ruber DSM 45317: Glycolysis / Gluconeogenesis
Organism: Geodermatophilus ruber DSM 45317
24 reactions and 37 genes.
The model file names no subsystems; reactions are grouped by the subsystem or pathway that their identifiers have in BiGG, VMH, KEGG or MetaCyc, so a group may be only a fragment of its pathway.

1. Alcohol dehydrogenase (ethanol, NADP), EC 1.1.1.1, 1.1.1.184, 1.1.1.2
   Ethanol + NADP+ <-> Acetaldehyde + H+ + NADPH  (cytosol)
   Genes: WP_091321349.1 or WP_091326857.1

2. Enolase, EC 4.2.1.11
   D-Glycerate 2-phosphate <-> H2O + Phosphoenolpyruvate  (cytosol)
   Genes: WP_091325488.1

3. Pyruvate kinase, EC 2.7.1.40
   ADP + H+ + Phosphoenolpyruvate -> ATP + Pyruvate  (cytosol)
   Genes: WP_091325285.1

4. L-lactate dehydrogenase, EC 1.1.1.27
   L-Lactate + NAD+ <-> H+ + NADH + Pyruvate  (cytosol)
   Genes: WP_091323198.1

5. Pyruvate dehydrogenase, EC 2.3.1.12
   CoA + NAD+ + Pyruvate -> Acetyl-CoA + CO2 + NADH  (cytosol)
   Genes: WP_091321513.1 and WP_091321651.1 and WP_091327832.1

6. Phosphoenolpyruvate synthase, EC 2.7.9.2
   ATP + H2O + Pyruvate -> AMP + 2 H+ + Phosphoenolpyruvate + Phosphate  (cytosol)
   Genes: WP_091328082.1

7. Glucose 6 phosphate isomerase, EC 5.3.1.9
   Beta D glucose 6 phosphate <-> D-Fructose 6-phosphate  (cytosol)
   Genes: WP_091324805.1

8. Fructose 6-phosphate aldolase, EC 4.1.2
   D-Fructose 6-phosphate <-> Dihydroxyacetone + Glyceraldehyde 3-phosphate  (cytosol)

9. Fructose-bisphosphate aldolase, EC 4.1.2.13
   D-Fructose 1,6-bisphosphate <-> Dihydroxyacetone phosphate + Glyceraldehyde 3-phosphate  (cytosol)
   Genes: WP_091320434.1

10. Triose-phosphate isomerase, EC 5.3.1.1
   Dihydroxyacetone phosphate <-> Glyceraldehyde 3-phosphate  (cytosol)
   Genes: WP_091324465.1

11. Glyceraldehyde-3-phosphate dehydrogenase, EC 1.2.1.59
   Glyceraldehyde 3-phosphate + NAD+ + Phosphate <-> 3-Phospho-D-glyceroyl phosphate + H+ + NADH  (cytosol)
   Genes: WP_091324470.1

12. Phosphoglycerate kinase, EC 2.7.2.3
   3-Phospho-D-glycerate + ATP <-> 3-Phospho-D-glyceroyl phosphate + ADP  (cytosol)
   Genes: WP_091324467.1

13. Phosphofructokinase, EC 2.7.1.11
   ATP + D-Fructose 6-phosphate -> ADP + D-Fructose 1,6-bisphosphate + H+  (cytosol)
   Genes: WP_091320594.1 or (WP_091321753.1 and WP_091322401.1)

14. Fructose-bisphosphatase, EC 3.1.3.11
   D-Fructose 1,6-bisphosphate + H2O -> D-Fructose 6-phosphate + Phosphate  (cytosol)
   Genes: WP_091325941.1 or WP_091328760.1

15. Glucose-6-phosphate isomerase, EC 5.3.1.9
   D-Glucose 6-phosphate <-> D-Fructose 6-phosphate  (cytosol)
   Genes: WP_091324805.1 or WP_091324854.1

16. Glycine-cleavage complex, EC 1.8.1.4
   NAD+ + Dihydrolipolprotein -> H+ + NADH + Lipoylprotein  (cytosol)
   Genes: WP_091323959.1 and WP_091329634.1

17. Hexokinase (D-glucose:ATP), EC 2.7.1.2
   ATP + D-Glucose -> ADP + D-Glucose 6-phosphate + H+  (cytosol)
   Genes: WP_091321033.1 or WP_091321257.1 or WP_091321721.1

18. PEPCK re, EC 4.1.1.32
   GTP + Oxaloacetate -> CO2 + GDP + Phosphoenolpyruvate  (cytosol)
   Genes: WP_091320686.1 or WP_091322229.1

19. Phosphoglycerate mutase, EC 5.4.2.12
   D-Glycerate 2-phosphate <-> 3-Phospho-D-glycerate  (cytosol)
   Genes: WP_091319956.1 or WP_091321529.1 or WP_091325695.1 or WP_091329767.1

20. 1,4-alpha-glucan branching enzyme (glycogen -> bglycogen), EC 2.4.1.18
   Glycogen -> Branching glycogen  (cytosol)
   Genes: WP_091327548.1

21. Glycogen debranching enzyme (bglycogen -> glycogen), EC 2.4.1.18
   Branching glycogen -> Glycogen  (cytosol)
   Genes: WP_091324513.1

22. Glycogen phosphorylase
   Glycogen + Phosphate -> D-Glucose 1-phosphate  (cytosol)
   Genes: WP_091327537.1 or WP_091327548.1

23. Glucose-1-phosphate adenylyltransferase, EC 2.7.7.27
   ATP + D-Glucose 1-phosphate + H+ -> ADPglucose + Diphosphate  (cytosol)
   Genes: WP_091322837.1 or WP_091325912.1

24. Glycogen synthase (ADPGlc), EC 2.4.1.21
   ADPglucose -> ADP + Glycogen + H+  (cytosol)
   Genes: WP_091321596.1

Genes: WP_091321349.1, WP_091326857.1, WP_091325488.1, WP_091320434.1, WP_091325941.1, WP_091328760.1, WP_091324805.1, WP_091324470.1, WP_091323959.1, WP_091329634.1, WP_091327548.1, WP_091327537.1, WP_091321596.1, WP_091324513.1, WP_091322837.1, WP_091325912.1, WP_091321033.1, WP_091321257.1, WP_091321721.1, WP_091323198.1, WP_091321513.1, WP_091321651.1, WP_091327832.1, WP_091320686.1, WP_091322229.1, WP_091320594.1, WP_091321753.1, WP_091322401.1, WP_091324854.1, WP_091324467.1, WP_091319956.1, WP_091321529.1, WP_091325695.1, WP_091329767.1, WP_091328082.1, WP_091325285.1, WP_091324465.1